L-lysine degradation via saccharopine pathway in Heyndrickxia shackletonii

Class: Amino-acid degradation. Proteins placed by automatic annotation (unreviewed entries).

Sub-pathway: glutaryl-CoA from L-lysine
Step 6 of 6: dihydrolipoyllysine-residue succinyltransferase (EC 2.3.1.61). Genes: AN964_10245 (A0A0Q3WXG0)
  N(6)-[(R)-dihydrolipoyl]-L-lysyl-[protein] + succinyl-CoA = N(6)-[(R)-S(8)-succinyldihydrolipoyl]-L-lysyl-[protein] + CoA [RHEA:15213]
